UDP-N-acetyl-alpha-D-glucosamine biosynthesis in Kribbella kalugense

Class: Nucleotide-sugar biosynthesis. Proteins placed by automatic annotation (unreviewed entries).

Sub-pathway: UDP-N-acetyl-alpha-D-glucosamine from N-acetyl-alpha-D-glucosamine 1-phosphate
Step 1 of 1: UDP-N-acetylglucosamine diphosphorylase (EC 2.7.7.23); glucosamine-1-phosphate N-acetyltransferase (EC 2.3.1.157). Genes: glmU (EV650_7175, A0A4R7ZF08)
  N-acetyl-alpha-D-glucosamine 1-phosphate + UTP + H(+) = UDP-N-acetyl-alpha-D-glucosamine + diphosphate [RHEA:13509]
  alpha-D-glucosamine 1-phosphate + acetyl-CoA = N-acetyl-alpha-D-glucosamine 1-phosphate + CoA + H(+) [RHEA:13725]
